Organism: Acromyrmex echinatior. Proteins placed by automatic annotation (unreviewed entries).

Sub-pathway: 7,8-dihydroneopterin triphosphate from GTP
Step 1 of 1: GTP cyclohydrolase I (EC 3.5.4.16). Genes: G5I_05151 (F4WHI9)
  GTP + H2O = 7,8-dihydroneopterin 3'-triphosphate + formate + H(+) [RHEA:17473]

Pathway: 7,8-dihydroneopterin triphosphate biosynthesis (cofactor biosynthesis) in Acromyrmex echinatior.
